A KEGG organism pathway
Organism: Bacillus subtilis subsp. subtilis 168 (Prokaryotes > Bacteria > Bacilli > Bacillus)

Reaction sequence 1
1) Choline => Betaine aldehyde. Choline + NAD+ <=> Betaine aldehyde + NADH + H+ (R08557, EC 1.1.1.1). Catalysed by choline dehydrogenase: gbsB (BSU31050). Alternatively: Choline + NADP+ <=> Betaine aldehyde + NADPH + H+ (R08558, EC 1.1.1.1). Catalysed by choline dehydrogenase: gbsB.
2) Betaine aldehyde => Betaine. Betaine aldehyde + NAD+ + H2O <=> Betaine + NADH + 2 H+ (R02565, EC 1.2.1.8). Catalysed by betaine-aldehyde dehydrogenase: gbsA (BSU31060). Alternatively: Betaine aldehyde + NADP+ + H2O <=> Betaine + NADPH + 2 H+ (R02566, EC 1.2.1.8). Catalysed by betaine-aldehyde dehydrogenase: gbsA.

Reaction sequence 2 (genes listed for only part of it)
1) Tetrahydrofolate <=> 5,10-Methylenetetrahydrofolate. 5,10-Methylenetetrahydrofolate + Glycine + H2O <=> Tetrahydrofolate + L-Serine (R00945, EC 2.1.2.1). Catalysed by glycine hydroxymethyltransferase: glyA (BSU36900).
2) 5,10-Methylenetetrahydrofolate <=> 5,10-Methenyltetrahydrofolate. 5,10-Methylenetetrahydrofolate + NADP+ <=> 5,10-Methenyltetrahydrofolate + NADPH (R01220, EC 1.5.1.5). Catalysed by methylenetetrahydrofolate dehydrogenase (NADP+) / methenyltetrahydrofolate cyclohydrolase: folD (BSU24310).
3) 5,10-Methenyltetrahydrofolate <=> 10-Formyltetrahydrofolate. 5,10-Methenyltetrahydrofolate + H2O <=> 10-Formyltetrahydrofolate + H+ (R01655, EC 3.5.4.9). Catalysed by methylenetetrahydrofolate dehydrogenase (NADP+) / methenyltetrahydrofolate cyclohydrolase: folD.
4) 10-Formyltetrahydrofolate <=> Tetrahydrofolate. Reaction R00943. No gene is listed for this step.

Further reactions
  L-Cystathionine => L-Cysteine. L-Cystathionine + H2O <=> L-Cysteine + Ammonia + 2-Oxobutanoate (R01001, EC 4.4.1.1). Catalysed by cystathionine gamma-lyase / homocysteine desulfhydrase: yrhB (BSU27250).
  L-Methionine => S-Adenosyl-L-methionine. Orthophosphate + Diphosphate + S-Adenosyl-L-methionine <=> ATP + L-Methionine + H2O (R00177, EC 2.5.1.6). Catalysed by S-adenosylmethionine synthetase: metK (BSU30550).
  5-Methyltetrahydrofolate <=> Tetrahydrofolate. 5-Methyltetrahydrofolate + L-Homocysteine <=> Tetrahydrofolate + L-Methionine (R00946, EC 2.1.1.13). Catalysed by methionine synthase / methylenetetrahydrofolate reductase (NADH): yitJ (BSU11010).
  Tetrahydrofolate <=> 5,10-Methylenetetrahydrofolate. [Protein]-S8-aminomethyldihydrolipoyllysine + Tetrahydrofolate <=> Dihydrolipoylprotein + 5,10-Methylenetetrahydrofolate + Ammonia (R04125, EC 2.1.2.10). Catalysed by glycine cleavage system T protein (aminomethyltransferase): gcvT (BSU24570).
  5,10-Methylenetetrahydrofolate <=> Dihydrofolate. dUMP + 5,10-Methylenetetrahydrofolate <=> Dihydrofolate + dTMP (R02101, EC 2.1.1.45). Catalysed by thymidylate synthase: thyA (BSU17680), thyA (BSU21820).
  Dihydrofolate <=> Tetrahydrofolate. Tetrahydrofolate + NAD+ <=> Dihydrofolate + NADH + H+ (R00936, EC 1.5.1.3). Catalysed by dihydrofolate reductase: dfrA (BSU21810).
  Dihydrofolate <=> Tetrahydrofolate. Tetrahydrofolate + NADP+ <=> Dihydrofolate + NADPH + H+ (R00939, EC 1.5.1.3). Catalysed by dihydrofolate reductase: dfrA.
  5,10-Methylenetetrahydrofolate => 5-Methyltetrahydrofolate. 5-Methyltetrahydrofolate + NAD+ <=> 5,10-Methylenetetrahydrofolate + NADH + H+ (R07168, EC 1.5.1.54). Catalysed by methionine synthase / methylenetetrahydrofolate reductase (NADH): yitJ.
  5,10-Methenyltetrahydrofolate => Folinic acid. Folinic acid <=> 5,10-Methenyltetrahydrofolate + H2O (R02300, EC 2.1.2.10). Catalysed by glycine cleavage system T protein (aminomethyltransferase): gcvT.
  Folinic acid => 5,10-Methenyltetrahydrofolate. ATP + Folinic acid + H+ <=> ADP + Orthophosphate + 5,10-Methenyltetrahydrofolate (R02301, EC 6.3.3.2). Catalysed by 5-formyltetrahydrofolate cyclo-ligase: yqgN (BSU24890).
  5,10-Methenyltetrahydrofolate => Tetrahydrofolate. 5'-Phosphoribosylglycinamide + 5,10-Methenyltetrahydrofolate + H2O <=> 5'-Phosphoribosyl-N-formylglycinamide + Tetrahydrofolate (R04326, EC 2.1.2.2). Catalysed by phosphoribosylglycinamide formyltransferase 1: purN (BSU06510).
  10-Formyltetrahydrofolate => Tetrahydrofolate. 10-Formyltetrahydrofolate + H2O <=> Formate + Tetrahydrofolate (R00944, EC 3.5.1.10). Catalysed by formyltetrahydrofolate deformylase: purU (BSU13110).
  10-Formyltetrahydrofolate <=> Tetrahydrofolate. 10-Formyltetrahydrofolate + 5'-Phosphoribosylglycinamide <=> Tetrahydrofolate + 5'-Phosphoribosyl-N-formylglycinamide (R04325, EC 2.1.2.2). Catalysed by phosphoribosylglycinamide formyltransferase 1: purN.
  10-Formyltetrahydrofolate <=> Tetrahydrofolate. 10-Formyltetrahydrofolate + 1-(5'-Phosphoribosyl)-5-amino-4-imidazolecarboxamide <=> Tetrahydrofolate + 1-(5'-Phosphoribosyl)-5-formamido-4-imidazolecarboxamide (R04560, EC 2.1.2.3). Catalysed by phosphoribosylaminoimidazolecarboxamide formyltransferase / IMP cyclohydrolase: purH (BSU06520).
  L-Homocysteine => L-Methionine. S-Methyl-L-methionine + L-Homocysteine <=> 2 L-Methionine (R11063, EC 2.1.1.10). Catalysed by homocysteine S-methyltransferase: mmuM (BSU02410).
  Folate => Tetrahydrofolate. Tetrahydrofolate + 2 NAD+ <=> Folate + 2 NADH + 2 H+ (R00937, EC 1.5.1.3). Catalysed by dihydrofolate reductase: dfrA.
  Folate => Tetrahydrofolate. Tetrahydrofolate + 2 NADP+ <=> Folate + 2 NADPH + 2 H+ (R00940, EC 1.5.1.3). Catalysed by dihydrofolate reductase: dfrA.
  Folate <=> Dihydrofolate. Dihydrofolate + NAD+ <=> Folate + NADH + H+ (R02235, EC 1.5.1.3). Catalysed by dihydrofolate reductase: dfrA.
  Folate <=> Dihydrofolate. Dihydrofolate + NADP+ <=> Folate + NADPH + H+ (R02236, EC 1.5.1.3). Catalysed by dihydrofolate reductase: dfrA.

Other genes on the map
  gcvPA (BSU24560): glycine dehydrogenase subunit 1 [K00282; EC 1.4.4.2]
  gcvPB (BSU24550): glycine dehydrogenase subunit 2 [K00283; EC 1.4.4.2]
  acoL (BSU08090): dihydrolipoyl dehydrogenase [K00382; EC 1.8.1.4]
  pdhD (BSU14610): dihydrolipoyl dehydrogenase [K00382; EC 1.8.1.4]
  lpdV (BSU24060): dihydrolipoyl dehydrogenase [K00382; EC 1.8.1.4]
  yusH (BSU32800): glycine cleavage system H protein [K02437]

Compounds on the reference map, across all species
Tetrahydrofolate; 5,10-Methylenetetrahydrofolate; 10-Formyltetrahydrofolate; Dihydrofolate; 5-Methyltetrahydrofolate; 5,10-Methenyltetrahydrofolate; Folate; 5-Formiminotetrahydrofolate; Folinic acid

This pathway is One carbon pool by folate - Bacillus subtilis subsp. subtilis 168.
KEGG pathway bsu00670
Class: Metabolism > Metabolism of cofactors and vitamins

Modules complete in this genome
  Tetrahydrofolate biosynthesis, GTP => THF (M00126)
  Betaine biosynthesis, choline => betaine (M00555)
  Glycine cleavage system (M00621)

Related pathways
  Folate biosynthesis
